Organism: Streptosporangium minutum. Proteins placed by automatic annotation (unreviewed entries).

Member. Genes: CA984_02245 (A0A243RX40)
  C-terminal L-cysteinyl-[HypE protein] + carbamoyl phosphate + ATP + H2O = C-terminal S-carboxamide-L-cysteinyl-[HypE protein] + AMP + phosphate + diphosphate + H(+) [RHEA:55636]

Pathway: [NiFe] hydrogenase maturation (protein modification) in Streptosporangium minutum.
